Coenzyme A biosynthesis in Hyphomicrobium sulfonivorans

Class: Cofactor biosynthesis. Proteins placed by automatic annotation (unreviewed entries).

Sub-pathway: CoA from (R)-pantothenate
Step 1 of 5: pantothenate kinase (EC 2.7.1.33). Genes: coaA (APY04_2542, A0A109BCP9)
  (R)-pantothenate + ATP = (R)-4'-phosphopantothenate + ADP + H(+) [RHEA:16373]
Step 3 of 5: phosphopantothenoylcysteine decarboxylase (EC 4.1.1.36); phosphopantothenate--cysteine ligase (CTP) (EC 6.3.2.5). Genes: coaBC (APY04_2090, A0A109BE50)
  N-[(R)-4-phosphopantothenoyl]-L-cysteine + H(+) = (R)-4'-phosphopantetheine + CO2 [RHEA:16793]
  (R)-4'-phosphopantothenate + L-cysteine + CTP = N-[(R)-4-phosphopantothenoyl]-L-cysteine + CMP + diphosphate + H(+) [RHEA:19397]
Step 4 of 5: pantetheine-phosphate adenylyltransferase (EC 2.7.7.3). Genes: coaD (APY04_0403, A0A125NW11)
  (R)-4'-phosphopantetheine + ATP + H(+) = 3'-dephospho-CoA + diphosphate [RHEA:19801]
Step 5 of 5: dephospho-CoA kinase (EC 2.7.1.24). Genes: coaE (APY04_2562, A0A109BCS8)
  3'-dephospho-CoA + ATP = ADP + CoA + H(+) [RHEA:18245]
